Pentose phosphate pathway in Bacteroides coprophilus DSM 18228
Subsystem of AGORA2 Bacteroides coprophilus DSM 18228, a genome-scale metabolic model of Bacteroides coprophilus DSM 18228, version 2.01. It holds 12 reactions and 12 genes.

1. Deoxyribokinase (DRBK), EC 2.7.1.15
   ATP + 2-deoxy-D-ribose => 2-deoxy-D-ribose 5-phosphate(2-) + ADP + H+  (cytosol)
   Genes: 547042.5.peg.2170 or 547042.5.peg.681

2. 2-Deoxy-D-ribose-5-phosphate acetaldehyde-lyase (DRPAr), EC 4.1.2.4
   2-deoxy-D-ribose 5-phosphate(2-) <=> Acetaldehyde + Glyceraldehyde 3-phosphate  (cytosol)
   Genes: 547042.5.peg.309

3. 2-dehydro-3-deoxy-D-gluconate-6-phosphate (EDA_R), EC 4.1.2.14
   2-Dehydro-3-deoxy-D-gluconate 6-phosphate <=> Glyceraldehyde 3-phosphate + Pyruvate  (cytosol)
   Genes: 547042.5.3022_1.peg

4. Transaldolase (TALA), EC 2.2.1.2
   Glyceraldehyde 3-phosphate + Sedoheptulose 7-phosphate <=> D-Erythrose 4-phosphate + D-Fructose 6-phosphate  (cytosol)

5. Sedoheptulose 1,7-bisphosphate D-glyceraldehyde-3-phosphate-lyase (FBA3), EC 4.1.2.13
   Sedoheptulose 1,7-bisphosphate <=> Dihydroxyacetone phosphate + D-Erythrose 4-phosphate  (cytosol)
   Genes: 547042.5.peg.1628

6. Transketolase (TKT2), EC 2.2.1.1
   D-Erythrose 4-phosphate + D-xylulose 5-phosphate(2-) <=> D-Fructose 6-phosphate + Glyceraldehyde 3-phosphate  (cytosol)
   Genes: 547042.5.2677_42.peg

7. Transketolase (TKT1), EC 2.2.1.1
   alpha-D-Ribose 5-phosphate + D-xylulose 5-phosphate(2-) <=> Glyceraldehyde 3-phosphate + Sedoheptulose 7-phosphate  (cytosol)
   Genes: 547042.5.2677_42.peg

8. ATPSedoheptulose 7-phosphate 1-phosphotransferase (PFK_3), EC 2.7.1.11
   ATP + Sedoheptulose 7-phosphate => ADP + H+ + Sedoheptulose 1,7-bisphosphate  (cytosol)
   Genes: 547042.5.peg.1789 or 547042.5.peg.1947 or 547042.5.peg.2704

9. Ribokinase (RBK), EC 2.7.1.15
   ATP + D-ribose => ADP + H+ + alpha-D-Ribose 5-phosphate  (cytosol)
   Genes: 547042.5.peg.2170 or 547042.5.peg.681

10. Phosphoribosylpyrophosphate Synthetase (PRPPS), EC 2.7.6.1
   ATP + alpha-D-Ribose 5-phosphate <=> AMP + H+ + 5-Phospho-alpha-D-ribose 1-diphosphate  (cytosol)
   Genes: 547042.5.peg.1268

11. Ribose-5-Phosphate Isomerase (RPI), EC 5.3.1.6
   alpha-D-Ribose 5-phosphate <=> D-ribulose 5-phosphate(2-)  (cytosol)
   Genes: 547042.5.2676_40.peg

12. Ribulose 5-Phosphate 3-Epimerase (RPE), EC 5.1.3.1
   D-ribulose 5-phosphate(2-) <=> D-xylulose 5-phosphate(2-)  (cytosol)
   Genes: 547042.5.peg.2839

Genes: 547042.5.peg.2170, 547042.5.peg.681, 547042.5.peg.309, 547042.5.3022_1.peg, 547042.5.peg.1628, 547042.5.peg.1789, 547042.5.peg.1947, 547042.5.peg.2704, 547042.5.peg.1268, 547042.5.peg.2839, 547042.5.2676_40.peg, 547042.5.2677_42.peg